Organism: Actinopolyspora alba. Proteins placed by automatic annotation (unreviewed entries).

Other members. Genes: pup (SAMN04487819_109143, A0A1I1YNW8), prcB (SAMN04487819_109144, A0A1I1YP68), prcA (SAMN04487819_109145, A0A1I1YPH3), pafA (SAMN04487819_109146, A0A1I1YTN2)

Pathway: proteasomal Pup-dependent pathway (protein degradation) in Actinopolyspora alba.
